Basal transcription factors - Antechinus flavipes (yellow-footed antechinus)
KEGG pathway afz03022
Organism: Antechinus flavipes (yellow-footed antechinus) (Eukaryotes > Animals > Mammals > other Metatheria)
The steps and any description are KEGG's general ones. This genome's genes are matched to them by orthology.
Class: Genetic Information Processing > Transcription

## Genes
  CDK7 (127558341): cyclin-dependent kinase 7 [K02202; EC 2.7.11.22, 2.7.11.23]
  TBPL2 (127549557): TATA box-binding protein-like 2 [K03120]
  TBPL1 (127562232): TATA box-binding protein-like 1 [K03120]
  TBP (127562469): TATA-box-binding protein [K03120]
  GTF2I (127558717): transcription initiation factor TFII-I [K03121]
  GTF2A2 (127551307): transcription initiation factor TFIIA small subunit [K03123]
  GTF2B (127563102): transcription initiation factor TFIIB [K03124]
  TAF1 (127542823): transcription initiation factor TFIID subunit 1 isoform X1 [K03125; EC 2.3.1.48, 2.7.11.1]
  TAF12 (127555596): transcription initiation factor TFIID subunit 12 [K03126]
  TAF13 (127559400): transcription initiation factor TFIID subunit 13 [K03127]
  TAF2 (127544408): transcription initiation factor TFIID subunit 2 [K03128]
  TAF4B (127543932): transcription initiation factor TFIID subunit 4B isoform X1 [K03129]
  TAF4 (127548983): transcription initiation factor TFIID subunit 4 [K03129]
  TAF5L (127559675): TAF5-like RNA polymerase II p300/CBP-associated factor-associated factor 65 kDa subunit 5L [K03130]
  TAF10 (127555380): transcription initiation factor TFIID subunit 10 [K03134]
  GTF2E1 (127554115): transcription initiation factor TFIIE subunit alpha [K03136]
  GTF2E2 (127540438): transcription initiation factor TFIIE subunit beta [K03137]
  127546308: general transcription factor IIF subunit 1-like [K03138]
  127546310: general transcription factor IIF subunit 1-like [K03138]
  127537945: general transcription factor IIF subunit 2-like [K03139; EC 5.6.2.-]
  127562845: general transcription factor IIF subunit 2-like [K03139; EC 5.6.2.-]
  GTF2H1 (127541268): general transcription factor IIH subunit 1 [K03141]
  127548563: LOW QUALITY PROTEIN: general transcription factor IIH subunit 1-like [K03141]
  GTF2H2 (127559045): general transcription factor IIH subunit 2 [K03142]
  GTF2H3 (127545396): general transcription factor IIH subunit 3 [K03143]
  GTF2H4 (127561044): general transcription factor IIH subunit 4 [K03144]
  CCNH (127559402): cyclin-H [K06634]
  MNAT1 (127549594): CDK-activating kinase assembly factor MAT1 isoform X1 [K10842]
  ERCC3 (127554295): general transcription and DNA repair factor IIH helicase subunit XPB [K10843; EC 5.6.2.4]
  ERCC2 (127556321): general transcription and DNA repair factor IIH helicase subunit XPD isoform X1 [K10844; EC 5.6.2.3]
  GTF2H5 (127562368): general transcription factor IIH subunit 5 [K10845]
  TAF9 (127560089): transcription initiation factor TFIID subunit 9 [K14535]
  TAF3 (127564189): transcription initiation factor TFIID subunit 3 [K14650]
  TAF15 (127559009): transcription initiation factor TFIID subunit 15 [K14651]
